Neutrophil extracellular trap formation - Phyllostomus hastatus (greater spear-nosed bat)
KEGG pathway phas04613
Organism: Phyllostomus hastatus (greater spear-nosed bat) (Eukaryotes > Animals > Mammals > Chiroptera)
Genes are placed on KEGG's reference pathway by orthology. The organism may not use every step.
Class: Organismal Systems > Immune system

Interactions and regulation (reference wiring, genes placed by orthology)
Key: -> activation, -| inhibition, => induced expression, =| repressed expression, --- binding, -+- dissociation, ..> indirect effect, -/- lost interaction, ... state change.
FCGR3A -> SYK
SYK -> MAP3K7
MAP3K7 -> MAP2K1/MAP2K2 (phosphorylation)
MAP2K1/MAP2K2 -> MAPK1/MAPK3 (phosphorylation)
MAPK1/MAPK3 -> the complex of CYBB + 123806190 [CYBA] + NCF1 + NCF2 + RAC1/RAC2 + NCF4 (indirect effect)
the complex of CYBB + 123806190 [CYBA] + NCF1 + NCF2 + RAC1/RAC2 + NCF4 -> Hydrogen peroxide/Superoxide
RAF1 -> MAP2K1/MAP2K2 (phosphorylation)
TLR7/TLR8 -> the complex of CYBB + 123806190 [CYBA] + NCF1 + NCF2 + RAC1/RAC2 + NCF4 (indirect effect)
12-O-Tetradecanoylphorbol 13-acetate -> PRKCA/PRKCB/PRKCG (indirect effect)
PRKCA/PRKCB/PRKCG -> ATG7
PRKCA/PRKCB/PRKCG -> the complex of CYBB + 123806190 [CYBA] + NCF1 + NCF2 + RAC1/RAC2 + NCF4 (indirect effect)
SRC -> FCGR1A; ITGAM/ITGB2; ITGAL/ITGB2; ITGAM; CR1; C5AR1
ITGAL/ITGB2 --- SYK
SYK -> PLCB2 group (PLCB2, PLCB1, PLCB4, PLCB3, PLCG1, PLCG2); PIK3CA group (PIK3CA, PIK3CB, PIK3CD, PIK3R1, PIK3R2, 123832298 [PIK3R1_2_3])
SYK -> MAPK1/MAPK3 (indirect effect)
PLCB2 group -> Diacylglycerol; D-myo-Inositol 1,4,5-trisphosphate
Diacylglycerol -> PRKCA/PRKCB/PRKCG
PIK3CA group -> Phosphatidylinositol-3,4,5-trisphosphate
Phosphatidylinositol-3,4,5-trisphosphate -> AKT1/AKT2/AKT3; NFKB1/RELA
AKT1/AKT2/AKT3 -> MTOR (indirect effect)
MTOR -> ATG7 (indirect effect)
ITGAM/ITGB2 --- SYK
C5AR1 --- SYK
C5AR1 -> Calcium cation (indirect effect)
Calcium cation -> 123831986 [PADI4] (indirect effect)
123831986 [PADI4] ... 123831986 [PADI4]
CR1 --- SYK
CR1 -> Calcium cation (indirect effect)
ITGAM --- SYK
ITGAM -> Calcium cation (indirect effect)
VDAC1 group (VDAC1, VDAC2, VDAC3, SLC25A5, SLC25A4, SLC25A31, SLC25A6, PPIF, 123811817 [SLC25A4S]) -> Hydrogen peroxide/Superoxide (indirect effect)
MPO ... MPO
beta-D-Glucan -> ITGAM/ITGB2; ITGAL/ITGB2
Mannan -> ITGAM/ITGB2; ITGAL/ITGB2
Formylmethionyl-leucyl-phenylalanine methyl ester -> 123824156 [FPRL]/123824157 [FPRL]
123824156 [FPRL]/123824157 [FPRL] -> PLCB2 group; PIK3CA group (indirect effect)
C3 -> ITGAM
C3 -> CR1
C5 -> C5AR1
Lipopolysaccharide -> TLR2; TLR4
TLR4 -> MAPK12 group (MAPK12, MAPK11, MAPK13, MAPK14) (indirect effect)
TLR2 -> MAPK1/MAPK3 (indirect effect)
the complex of ITGA2B + ITGB3 --- FGA/FGB/FGG
FGA/FGB/FGG --- ITGAM/ITGB2
HMGB1 -> TLR2; TLR4
VWF --- ITGAM/ITGB2
SELP -> SELPLG
HMGB1 -> AGER
CASP1 -> GSDMD

Genes
PIK3CA (123826750): phosphatidylinositol 4,5-bisphosphate 3-kinase catalytic subunit alpha isoform [K00922; EC 2.7.1.153]
PIK3CB (123830565): phosphatidylinositol 4,5-bisphosphate 3-kinase catalytic subunit beta isoform isoform X1 [K00922; EC 2.7.1.153]
PIK3CD (123831922): phosphatidylinositol 4,5-bisphosphate 3-kinase catalytic subunit delta isoform isoform X1 [K00922; EC 2.7.1.153]
PLCG1 (123814793): 1-phosphatidylinositol 4,5-bisphosphate phosphodiesterase gamma-1 isoform X1 [K01116; EC 3.1.4.11]
123820422: LOW QUALITY PROTEIN: cathepsin G-like [K01319; EC 3.4.21.20]
CASP1 (123819732): caspase-1 [K01370; EC 3.4.22.36]
NFKB1 (123806785): nuclear factor NF-kappa-B p105 subunit isoform X1 [K02580]
PIK3R1 (123824527): phosphatidylinositol 3-kinase regulatory subunit alpha isoform X1 [K02649]
PIK3R2 (123828291): phosphatidylinositol 3-kinase regulatory subunit beta [K02649]
123832298: phosphatidylinositol 3-kinase regulatory subunit gamma isoform X1 [K02649]
PRKCA (123817558): protein kinase C alpha type [K02677; EC 2.7.11.13]
VWF (123810560): von Willebrand factor [K03900]
FGA (123813851): fibrinogen alpha chain [K03903]
FGB (123814092): fibrinogen beta chain [K03904]
FGG (123814096): fibrinogen gamma chain [K03905]
C3 (123813746): complement C3 [K03990]
C5 (123819982): complement C5 isoform X1 [K03994]
C5AR1 (123823013): C5a anaphylatoxin chemotactic receptor 1 [K04010]
CR1 (123826717): LOW QUALITY PROTEIN: complement receptor type 1 [K04011]
123824156: N-formyl peptide receptor 2-like [K04173]
123824157: N-formyl peptide receptor 2-like [K04173]
RAF1 (123814364): RAF proto-oncogene serine/threonine-protein kinase isoform X1 [K04366; EC 2.7.11.1]
MAP2K1 (123808110): dual specificity mitogen-activated protein kinase kinase 1 isoform X1 [K04368; EC 2.7.12.2]
MAP2K2 (123813640): dual specificity mitogen-activated protein kinase kinase 2 [K04369; EC 2.7.12.2]
MAPK1 (123806569): mitogen-activated protein kinase 1 [K04371; EC 2.7.11.24]
MAPK3 (123825523): mitogen-activated protein kinase 3 [K04371; EC 2.7.11.24]
RAC1 (123810462): ras-related C3 botulinum toxin substrate 1 [K04392]
MAP3K7 (123821751): mitogen-activated protein kinase kinase kinase 7 isoform X1 [K04427; EC 2.7.11.25]
MAPK12 (123816206): mitogen-activated protein kinase 12 [K04441; EC 2.7.11.24]
MAPK11 (123816247): mitogen-activated protein kinase 11 isoform X1 [K04441; EC 2.7.11.24]
MAPK13 (123822258): mitogen-activated protein kinase 13 [K04441; EC 2.7.11.24]
MAPK14 (123822259): mitogen-activated protein kinase 14 isoform X1 [K04441; EC 2.7.11.24]
AKT1 (123808608): RAC-alpha serine/threonine-protein kinase [K04456; EC 2.7.11.1]
AKT2 (123823743): RAC-beta serine/threonine-protein kinase [K04456; EC 2.7.11.1]
AKT3 (123832297): RAC-gamma serine/threonine-protein kinase [K04456; EC 2.7.11.1]
RELA (123829518): transcription factor p65 [K04735]
CLCN3 (123813702): chloride channel 3/4/5 [K05012]
CLCN4 (123830051): chloride channel 3/4/5 [K05012]
CLCN5 (123832720): chloride channel 3/4/5 [K05012]
TLR7 (123830141): toll-like receptor 7 [K05404]
ACTB (123807437): actin, cytoplasmic 1 [K05692]
ACTG1 (123816905): actin, cytoplasmic 2 [K05692]
SRC (123814829): proto-oncogene tyrosine-protein kinase Src isoform X1 [K05704; EC 2.7.10.2]
ITGAL (123825537): integrin alpha-L isoform X1 [K05718]
SYK (123815559): tyrosine-protein kinase SYK isoform X1 [K05855; EC 2.7.10.2]
PLCB2 (123808665): 1-phosphatidylinositol 4,5-bisphosphate phosphodiesterase beta-2 isoform X1 [K05858; EC 3.1.4.11]
PLCB1 (123814755): 1-phosphatidylinositol 4,5-bisphosphate phosphodiesterase beta-1 isoform X1 [K05858; EC 3.1.4.11]
PLCB4 (123814917): 1-phosphatidylinositol 4,5-bisphosphate phosphodiesterase beta-4 isoform X1 [K05858; EC 3.1.4.11]
PLCB3 (123829335): 1-phosphatidylinositol 4,5-bisphosphate phosphodiesterase beta-3 [K05858; EC 3.1.4.11]
PLCG2 (123805718): 1-phosphatidylinositol 4,5-bisphosphate phosphodiesterase gamma-2 [K05859; EC 3.1.4.11]
VDAC1 (123806839): voltage-dependent anion-selective channel protein 1 [K05862]
SLC25A5 (123805109): ADP/ATP translocase 2 [K05863]
SLC25A4 (123807679): ADP/ATP translocase 1 [K05863]
123811817: ADP/ATP translocase 3-like [K05863]
SLC25A31 (123814072): ADP/ATP translocase 4 [K05863]
SLC25A6 (123830028): ADP/ATP translocase 3 [K05863]
HDAC2 (123821996): histone deacetylase 2 [K06067; EC 3.5.1.98]
HDAC1 (123831782): histone deacetylase 1 isoform X1 [K06067; EC 3.5.1.98]
GP1BA (123809460): platelet glycoprotein Ib alpha chain [K06261]
ITGAM (123825513): integrin alpha-M isoform X1 [K06461]
FCGR3A (123818273): low affinity immunoglobulin gamma Fc region receptor III-A [K06463]
ITGB2 (123828067): integrin beta-2 [K06464]
ITGA2B (123817155): integrin alpha-IIb [K06476]
ITGB3 (123817163): integrin beta-3 [K06493]
SELP (123818399): P-selectin [K06496]
FCGR1A (123804515): high affinity immunoglobulin gamma Fc receptor I isoform X1 [K06498]
SELPLG (123821474): selectin P ligand [K06544]
MTOR (123831556): serine/threonine-protein kinase mTOR [K07203; EC 2.7.11.1]
RAC2 (123816243): ras-related C3 botulinum toxin substrate 2 [K07860]
123806190: cytochrome b-245 light chain [K08009]
NCF2 (123818495): neutrophil cytosol factor 2 isoform X1 [K08010]
NCF1 (123806369): neutrophil cytosol factor 1 [K08011]
NCF4 (123816131): neutrophil cytosol factor 4 [K08012]
ATG7 (123814374): ubiquitin-like modifier-activating enzyme ATG7 isoform X1 [K08337]
PPIF (123821079): peptidyl-prolyl cis-trans isomerase F, mitochondrial [K09565; EC 5.2.1.8]
AQP9 (123808484): aquaporin-9 isoform X1 [K09877]
TLR2 (123813727): toll-like receptor 2 [K10159]
TLR4 (123820226): toll-like receptor 4 [K10160]
TLR8 (123830143): toll-like receptor 8 [K10170]
MPO (123817428): myeloperoxidase [K10789; EC 1.11.2.2]
HMGB1 (123822706): high mobility group protein B1 [K10802]
123804378: histone H2A type 2-A [K11251]
123804379: LOW QUALITY PROTEIN: histone H2A type 2-A-like [K11251]
123804459: histone H2A type 1 [K11251]
123804506: histone H2A type 2-B [K11251]
123804507: histone H2A type 2-C [K11251]
123804550: histone H2A type 1 [K11251]
123804553: histone H2A type 1-A-like [K11251]
123804795: histone H2A type 1-H-like [K11251]
123804796: histone H2A type 1 [K11251]
123804797: histone H2A type 1 [K11251]
123804798: histone H2A type 1 [K11251]
123804799: histone H2A type 1 [K11251]
123804933: histone H2A-Bbd type 2/3-like [K11251]
123804952: histone H2A-Bbd type 2/3-like [K11251]
123804953: histone H2A-Bbd type 2/3-like [K11251]
123806052: core histone macro-H2A.1 isoform X1 [K11251]
123806815: histone H2A.Z [K11251]
123811563: histone H2A.V [K11251]
123812886: histone H2A.J [K11251]
123817572: histone H2A.V-like [K11251]
123818840: histone H2AX [K11251]
123821018: core histone macro-H2A.2 [K11251]
123826559: histone H2A type 3 [K11251]
123826644: histone H2A type 1 [K11251]
123826645: histone H2A type 1 [K11251]
123826648: histone H2A type 1-H [K11251]
123826649: histone H2A type 1-J [K11251]
123826654: LOW QUALITY PROTEIN: histone H2A-like [K11251]
123804381: histone H2B type 2-F [K11252]
123804382: histone H2B type 2-E [K11252]
123804383: histone H2B type 2-E [K11252]
123804463: histone H2B type 1-C/E/F/G/I [K11252]
123804551: histone H2B type 1-A [K11252]
123804552: histone H2B type 1-A-like [K11252]
123804731: histone H2B type 2-E [K11252]
123804800: histone H2B type 1-C/E/F/G/I [K11252]
123804801: histone H2B type 1-C/E/F/G/I [K11252]
123804802: histone H2B type 1-M [K11252]
123804803: histone H2B type 1-C/E/F/G/I [K11252]
123804804: histone H2B type 1-B-like [K11252]
123804805: histone H2B type 1-C/E/F/G/I [K11252]
123817962: histone H2B type 2-E1 [K11252]
123824952: histone H2B subacrosomal variant-like [K11252]
123826646: histone H2B type 1-K-like [K11252]
123826650: histone H2B type 1-K [K11252]
123826651: histone H2B type 1-K-like [K11252]
123826652: histone H2B type 1-K-like [K11252]
123826653: histone H2B type 1-C/E/F/G/I [K11252]
123826662: histone H2B type 1-C/E/F/G/I-like [K11252]
123804353: histone H3.1 [K11253]
123804377: histone H3 [K11253]
123804385: histone H3-like [K11253]
123804386: histone H3-like [K11253]
123804793: histone H3.1 [K11253]
123804794: histone H3.1 [K11253]
123804813: histone H3.1-like [K11253]
123816874: histone H3.3A [K11253]
123826655: histone H3.1 [K11253]
123826658: uncharacterized protein LOC123826658 [K11253]
123827825: histone H3.3A-like [K11253]
123828119: histone H3.3A-like [K11253]
123832524: histone H3.3A [K11253]
123833495: histone H3.v1-like [K11253]
123804384: histone H4 [K11254]
123804756: histone H4 [K11254]
123804808: histone H4 [K11254]
123804809: histone H4 [K11254]
123804810: histone H4 [K11254]
123804811: histone H4 isoform X1 [K11254]
123804812: histone H4 [K11254]
123826656: histone H4 [K11254]
HAT1 (123821944): histone acetyltransferase type B catalytic subunit isoform X1 [K11303; EC 2.3.1.48]
HDAC3 (123811396): histone deacetylase 3 [K11404; EC 3.5.1.98]
HDAC8 (123819102): histone deacetylase 8 isoform X1 [K11405; EC 3.5.1.98]
HDAC5 (123817020): histone deacetylase 5 isoform X1 [K11406; EC 3.5.1.98]
HDAC4 (123823157): histone deacetylase 4 isoform X1 [K11406; EC 3.5.1.98]
HDAC6 (123832758): histone deacetylase 6 isoform X1 [K11407; EC 3.5.1.98]
HDAC7 (123812379): histone deacetylase 7 isoform X1 [K11408; EC 3.5.1.98]
HDAC9 (123811461): histone deacetylase 9 [K11409; EC 3.5.1.98]
HDAC11 (123827006): histone deacetylase 11 isoform X1 [K11418; EC 3.5.1.98]
VDAC2 (123820947): voltage-dependent anion-selective channel protein 2 [K15040]
VDAC3 (123807653): voltage-dependent anion-selective channel protein 3 isoform X1 [K15041]
HDAC10 (123816249): polyamine deacetylase HDAC10 isoform X1 [K18671; EC 3.5.1.98]
PRKCB (123825494): protein kinase C beta type isoform X1 [K19662; EC 2.7.11.13]
PRKCG (123824140): protein kinase C gamma type [K19663; EC 2.7.11.13]
AGER (123810501): advanced glycosylation end product-specific receptor [K19722]
GSDMD (123832964): gasdermin-D [K20917]
CYBB (123832753): cytochrome b-245 heavy chain [K21421; EC 1.-.-.-]
123831986: protein-arginine deiminase 4 [K24669; EC 3.5.3.15]
